# Biotin metabolism - Cryptobacterium curtum
KEGG pathway ccu00780
Organism: Cryptobacterium curtum (Prokaryotes > Bacteria > Actinomycetota > Cryptobacterium)
Genes are placed on KEGG's reference pathway by orthology. The organism may not use every step.
Class: Metabolism > Metabolism of cofactors and vitamins

[Pimeloyl-ACP biosynthesis, BioC-BioH pathway, malonyl-ACP => pimeloyl-ACP (module M00572, partly present)]
(1) Malonyl-[acyl-carrier protein] => Malonyl-[acp] methyl ester. Reaction R09543. No gene is listed for this step.
(2) Malonyl-[acp] methyl ester => 3-Ketoglutaryl-[acp] methyl ester. Malonyl-[acp] methyl ester + Malonyl-[acyl-carrier protein] <=> 3-Ketoglutaryl-[acp] methyl ester + CO2 + Acyl-carrier protein (R10115, EC 2.3.1.179). Catalysed by 3-oxoacyl-[acyl-carrier-protein] synthase II: Ccur_11120.
(3) 3-Ketoglutaryl-[acp] methyl ester => 3-Hydroxyglutaryl-[acp] methyl ester. 3-Ketoglutaryl-[acp] methyl ester + NADPH + H+ <=> 3-Hydroxyglutaryl-[acp] methyl ester + NADP+ (R10116, EC 1.1.1.100). Catalysed by 3-oxoacyl-[acyl-carrier protein] reductase: Ccur_11130.
(4) 3-Hydroxyglutaryl-[acp] methyl ester => Enoylglutaryl-[acp] methyl ester. 3-Hydroxyglutaryl-[acp] methyl ester <=> Enoylglutaryl-[acp] methyl ester + H2O (R10117, EC 4.2.1.59). Catalysed by 3-hydroxyacyl-[acyl-carrier-protein] dehydratase: Ccur_11110.
(5) Enoylglutaryl-[acp] methyl ester => Glutaryl-[acp] methyl ester. Reaction R10118. No gene is listed for this step.
(6) Glutaryl-[acp] methyl ester => 3-Ketopimeloyl-[acp] methyl ester. Glutaryl-[acp] methyl ester + Malonyl-[acyl-carrier protein] <=> 3-Ketopimeloyl-[acp] methyl ester + CO2 + Acyl-carrier protein (R10119, EC 2.3.1.179). Catalysed by 3-oxoacyl-[acyl-carrier-protein] synthase II: Ccur_11120.
(7) 3-Ketopimeloyl-[acp] methyl ester => 3-Hydroxypimeloyl-[acp] methyl ester. 3-Ketopimeloyl-[acp] methyl ester + NADPH + H+ <=> 3-Hydroxypimeloyl-[acp] methyl ester + NADP+ (R10120, EC 1.1.1.100). Catalysed by 3-oxoacyl-[acyl-carrier protein] reductase: Ccur_11130.
(8) 3-Hydroxypimeloyl-[acp] methyl ester => Enoylpimeloyl-[acp] methyl ester. 3-Hydroxypimeloyl-[acp] methyl ester <=> Enoylpimeloyl-[acp] methyl ester + H2O (R10121, EC 4.2.1.59). Catalysed by 3-hydroxyacyl-[acyl-carrier-protein] dehydratase: Ccur_11110.
(9) Enoylpimeloyl-[acp] methyl ester => Pimeloyl-[acyl-carrier protein] methyl ester. Reaction R10122. No gene is listed for this step.
(10) Pimeloyl-[acyl-carrier protein] methyl ester => Pimeloyl-[acyl-carrier protein]. Reaction R09725. No gene is listed for this step.

[Further reactions]
* Biotin => Biotinyl-5'-AMP. ATP + Biotin <=> Diphosphate + Biotinyl-5'-AMP (R01074, EC 6.3.4.15). Catalysed by BirA family transcriptional regulator, biotin operon repressor / biotin---[acetyl-CoA-carboxylase] ligase: Ccur_07370.
* Biotinyl-5'-AMP => Holo-[carboxylase]. Biotinyl-5'-AMP + Apo-[carboxylase] <=> AMP + Holo-[carboxylase] (R05145, EC 6.3.4.15). Catalysed by BirA family transcriptional regulator, biotin operon repressor / biotin---[acetyl-CoA-carboxylase] ligase: Ccur_07370.
